Pathway: Monobactam biosynthesis - Leptolyngbya sp. NIES-3755
KEGG pathway len00261
Organism: Leptolyngbya sp. NIES-3755 (Prokaryotes > Bacteria > Cyanobacteriota > Leptolyngbya)
Projected from a reference pathway through KEGG orthologs, so not all of it need apply to this organism.
Class: Metabolism > Biosynthesis of other secondary metabolites

[Reactions]
- L-Aspartate => 4-Phospho-L-aspartate. ATP + L-Aspartate <=> ADP + 4-Phospho-L-aspartate (R00480, EC 2.7.2.4). Catalysed by aspartate kinase: LEP3755_06240.
- Sulfate => Adenylyl sulfate. ATP + Sulfate <=> Diphosphate + Adenylyl sulfate (R00529, EC 2.7.7.4). Catalysed by sulfate adenylyltransferase: LEP3755_37800.
- Pyruvate + L-Aspartate 4-semialdehyde => (2S,4S)-4-Hydroxy-2,3,4,5-tetrahydrodipicolinate. L-Aspartate 4-semialdehyde + Pyruvate <=> (2S,4S)-4-Hydroxy-2,3,4,5-tetrahydrodipicolinate + H2O (R10147, EC 4.3.3.7). Catalysed by 4-hydroxy-tetrahydrodipicolinate synthase: LEP3755_25550.
- (2S,4S)-4-Hydroxy-2,3,4,5-tetrahydrodipicolinate => 2,3,4,5-Tetrahydrodipicolinate. 2,3,4,5-Tetrahydrodipicolinate + NAD+ + H2O <=> (2S,4S)-4-Hydroxy-2,3,4,5-tetrahydrodipicolinate + NADH + H+ (R04198, EC 1.17.1.8). Catalysed by 4-hydroxy-tetrahydrodipicolinate reductase: LEP3755_60910.
- (2S,4S)-4-Hydroxy-2,3,4,5-tetrahydrodipicolinate => 2,3,4,5-Tetrahydrodipicolinate. 2,3,4,5-Tetrahydrodipicolinate + NADP+ + H2O <=> (2S,4S)-4-Hydroxy-2,3,4,5-tetrahydrodipicolinate + NADPH + H+ (R04199, EC 1.17.1.8). Catalysed by 4-hydroxy-tetrahydrodipicolinate reductase: LEP3755_60910.

[Other genes on the map]
- LEP3755_25540: aspartate-semialdehyde dehydrogenase [K00133; EC 1.2.1.11]
